Organism: Streptococcus merionis. Proteins placed by automatic annotation (unreviewed entries).

Sub-pathway: D-glyceraldehyde 3-phosphate and glycerone phosphate from D-tagatose 6-phosphate
Step 1 of 2: tagatose-6-phosphate kinase (EC 2.7.1.144). Genes: lacC (SAMEA4412692_00110, A0A239SL83), fruK (SAMEA4412692_00854, A0A239SRX1)
  D-tagatofuranose 6-phosphate + ATP = D-tagatofuranose 1,6-bisphosphate + ADP + H(+) [RHEA:12420]
Step 2 of 2: tagatose-bisphosphate aldolase (EC 4.1.2.40). Genes: lacD2 (SAMEA4412692_00111, A0A239SLL7), lacD (SAMEA4412692_02100, A0A239SZU0)
  D-tagatofuranose 1,6-bisphosphate = D-glyceraldehyde 3-phosphate + dihydroxyacetone phosphate [RHEA:22948]

Pathway: D-tagatose 6-phosphate degradation (carbohydrate metabolism) in Streptococcus merionis.
